Organism: Hydrogenophaga borbori. Proteins placed by automatic annotation (unreviewed entries).

Sub-pathway: succinyl-CoA from propanoyl-CoA
Step 1 of 3: propionyl-CoA carboxylase (EC 6.4.1.3). Genes: DY262_02655 (A0A372EQC7)
  propanoyl-CoA + hydrogencarbonate + ATP = (S)-methylmalonyl-CoA + ADP + phosphate + H(+) [RHEA:23720]

Pathway: propanoyl-CoA degradation (metabolic intermediate metabolism) in Hydrogenophaga borbori.
